# Bacterial secretion system - Tenacibaculum finnmarkense
KEGG pathway tfi03070
Organism: Tenacibaculum finnmarkense (Prokaryotes > Bacteria > Bacteroidota > Tenacibaculum)
Projected from a reference pathway through KEGG orthologs, so not all of it need apply to this organism.
Only part of this genome's gene assignments is listed here.
Class: Environmental Information Processing > Membrane transport

Gram-negative bacteria secrete a wide range of proteins whose functions include biogenesis of organelles, such as pilli and flagella, nutrient acquisition, virulence, and efflux of drugs and other toxins. Six distinct secretion systems have been shown to mediate protein export through the inner and outer membranes of Gram-negative bacteria. These pathways are highly conserved throughout the Gram-negative bacterial species. In Gram-positive bacteria, secreted proteins are commonly translocated across the single membrane by the Sec pathway or the two-arginine (Tat) pathway.

## Genes
  secA (PJJ26_08535): preprotein translocase subunit SecA [K03070; EC 7.4.2.8]
  secE (PJJ26_10065): preprotein translocase subunit SecE [K03073]
  secG (PJJ26_11130): preprotein translocase subunit SecG [K03075]
  secY (PJJ26_04395): preprotein translocase subunit SecY [K03076]
  ffh (PJJ26_07065): signal recognition particle subunit SRP54 [K03106; EC 3.6.5.4]
  ftsY (PJJ26_03990): fused signal recognition particle receptor [K03110]
  tatC (PJJ26_05295): sec-independent protein translocase protein TatC [K03118]
  yajC (PJJ26_04630): preprotein translocase subunit YajC [K03210]
  yidC (PJJ26_04975): YidC/Oxa1 family membrane protein insertase [K03217]
  secDF (PJJ26_11380): SecD/SecF fusion protein [K12257]
